UDP-N-acetyl-alpha-D-glucosamine biosynthesis in Pararhizobium mangrovi

Class: Nucleotide-sugar biosynthesis. Proteins placed by automatic annotation (unreviewed entries).

Sub-pathway: UDP-N-acetyl-alpha-D-glucosamine from N-acetyl-alpha-D-glucosamine 1-phosphate
Step 1 of 1: UDP-N-acetylglucosamine diphosphorylase (EC 2.7.7.23); glucosamine-1-phosphate N-acetyltransferase (EC 2.3.1.157). Genes: glmU (FJU11_11250, A0A506U1C5)
  N-acetyl-alpha-D-glucosamine 1-phosphate + UTP + H(+) = UDP-N-acetyl-alpha-D-glucosamine + diphosphate [RHEA:13509]
  alpha-D-glucosamine 1-phosphate + acetyl-CoA = N-acetyl-alpha-D-glucosamine 1-phosphate + CoA + H(+) [RHEA:13725]
